Organism: Pelotomaculum thermopropionicum SI. Proteins placed by automatic annotation (unreviewed entries).

Sub-pathway: phenylpyruvate from prephenate
Step 1 of 1: prephenate dehydratase (EC 4.2.1.51). Genes: PheA (PTH_0518, A5D4Y3)
  prephenate + H(+) = 3-phenylpyruvate + CO2 + H2O [RHEA:21648]

Pathway: L-phenylalanine biosynthesis (amino-acid biosynthesis) in Pelotomaculum thermopropionicum SI.
